A KEGG organism pathway
Organism: Mycobacterium burgundiense (Prokaryotes > Bacteria > Actinomycetota > Mycolicibacterium)
Derived from the reference map by orthology, which does not show that the pathway is active here.
Only part of this genome's gene assignments is listed here.

## Reactions
Benzoyl phosphate => Benzoate. Benzoyl phosphate + H2O <=> Benzoate + Orthophosphate (R01421, EC 3.6.1.7). Catalysed by acylphosphatase: MU0053_003227.
Crotonoyl-CoA => (S)-3-Hydroxybutanoyl-CoA. (S)-3-Hydroxybutanoyl-CoA <=> Crotonoyl-CoA + H2O (R03026, EC 4.2.1.17). Catalysed by enoyl-CoA hydratase: MU0053_000990, MU0053_001576, MU0053_002698, MU0053_003308.
Benzonitrile => Benzoate. Benzonitrile + 2 H2O <=> Benzoate + Ammonia (R05591, EC 3.5.5.1). Catalysed by nitrilase: MU0053_001912.
Benzamide => Benzoate. Benzamide + H2O <=> Benzoate + Ammonia (R05590, EC 3.5.1.4). Catalysed by amidase: MU0053_000684, MU0053_001199, MU0053_001775, MU0053_003192, MU0053_004862.

This pathway is Aminobenzoate degradation - Mycobacterium burgundiense.
KEGG pathway mbug00627
Class: Metabolism > Xenobiotics biodegradation and metabolism
